Longevity regulating pathway - multiple species - Carlito syrichta (Philippine tarsier)
KEGG pathway csyr04213
Organism: Carlito syrichta (Philippine tarsier) (Eukaryotes > Animals > Mammals > Primates)
Projected from a reference pathway through KEGG orthologs, so not all of it need apply to this organism.
Class: Organismal Systems > Aging

## Interactions and regulation (reference wiring, genes placed by orthology)
Key: -> activation, -| inhibition, => induced expression, =| repressed expression, --- binding, -+- dissociation, ..> indirect effect, -/- lost interaction, ... state change.
IGF1 -> IGF1R
IGF1R -> HRAS/KRAS/NRAS
HRAS/KRAS/NRAS -> PIK3CD group (PIK3CD, PIK3CA, PIK3CB, PIK3R1, PIK3R3)
PIK3CD group -> Phosphatidylinositol-3,4,5-trisphosphate
Phosphatidylinositol-3,4,5-trisphosphate -> AKT1/AKT2/103254239 [AKT]
AKT1/AKT2/103254239 [AKT] -> ADCY2 group (ADCY2, ADCY3, ADCY4, ADCY5, ADCY6, ADCY7, ADCY8, ADCY9)
AKT1/AKT2/103254239 [AKT] -| FOXO1/FOXO3 (phosphorylation)
AKT1/AKT2/103254239 [AKT] -> MTOR/RPTOR/AKT1S1 (phosphorylation)
AKT1/AKT2/103254239 [AKT] -> PRKAA1 group (PRKAA1, PRKAA2, PRKAB2, PRKAB1, PRKAG3, PRKAG1, PRKAG2) (indirect effect)
ADCY2 group -> 3',5'-Cyclic AMP
3',5'-Cyclic AMP -> PRKACB/PRKACA
PRKACB/PRKACA -| FOXO1/FOXO3 (phosphorylation)
FOXO1/FOXO3 => SOD2; CAT; ATG5
PRKAA1 group -| MTOR/RPTOR/AKT1S1
MTOR/RPTOR/AKT1S1 -> RPS6KB2/RPS6KB1 (phosphorylation)
INSR -> IRS1/IRS4
IRS1/IRS4 -> PIK3CD group
IGF1R -> IRS1; PIK3CD group
IRS1 -> PIK3CD group
AKT1/AKT2/103254239 [AKT] -| FOXO3 (phosphorylation)
AKT1/AKT2/103254239 [AKT] -> MTOR/RPTOR (phosphorylation)
FOXO3 => SOD2/SOD1; HSPA6 group (HSPA6, CRYAB, 103258643 [HSPA1_6_8], 103258654 [HSPA1_6_8], 103260333 [HSPA1_6_8], 103271292 [HSPA1_6_8], 103275796 [HSPA1_6_8])
MTOR/RPTOR -> RPS6KB2/RPS6KB1 (phosphorylation)
MTOR/RPTOR -| EIF4EBP2
EIF4EBP2 => SOD2/SOD1; HSPA6 group
SIRT1 -> FOXO1/FOXO3
PRKAA1 group -| MTOR/RPTOR
HDAC1/HDAC2/103275368 [HDAC1_2] -| SIRT1 (indirect effect)
INSR -> IRS1; PIK3CD/PIK3CA/PIK3CB
IRS1 -> PIK3CD/PIK3CA/PIK3CB
PIK3CD/PIK3CA/PIK3CB -> Phosphatidylinositol-3,4,5-trisphosphate
RPS6KB2/RPS6KB1 -| FOXA2
FOXA2 => SOD2; CAT
FOXO3 => SOD2; CAT
SIRT1 -> FOXO3

## Genes
PIK3CD (103251553): phosphatidylinositol 4,5-bisphosphate 3-kinase catalytic subunit delta isoform isoform X1 [K00922; EC 2.7.1.153]
PIK3CA (103266233): phosphatidylinositol 4,5-bisphosphate 3-kinase catalytic subunit alpha isoform [K00922; EC 2.7.1.153]
PIK3CB (103276054): phosphatidylinositol 4,5-bisphosphate 3-kinase catalytic subunit beta isoform isoform X2 [K00922; EC 2.7.1.153]
PIK3R1 (103262537): phosphatidylinositol 3-kinase regulatory subunit alpha isoform X2 [K02649]
PIK3R3 (103272136): phosphatidylinositol 3-kinase regulatory subunit gamma isoform X2 [K02649]
HRAS (103250130): GTPase HRas isoform X1 [K02833]
HSPA6 (103256412): heat shock 70 kDa protein 6 [K03283]
103258643: heat shock 70 kDa protein 1-like [K03283]
103258654: LOW QUALITY PROTEIN: heat shock 70 kDa protein 1-like [K03283]
103260333: LOW QUALITY PROTEIN: heat shock 70 kDa protein II-like [K03283]
103271292: LOW QUALITY PROTEIN: heat shock 70 kDa protein 1-like [K03283]
103275796: heat shock cognate 71 kDa protein isoform X2 [K03283]
CLPB (103272814): ATP-dependent Clp protease ATP-binding subunit ClpB [K03695]
CAT (103258675): catalase isoform X2 [K03781; EC 1.11.1.6]
PRKACB (103253311): cAMP-dependent protein kinase catalytic subunit beta isoform X2 [K04345; EC 2.7.11.11]
PRKACA (103266092): cAMP-dependent protein kinase catalytic subunit alpha [K04345; EC 2.7.11.11]
103254239: RAC-gamma serine/threonine-protein kinase [K04456; EC 2.7.11.1]
AKT1 (103257728): LOW QUALITY PROTEIN: RAC-alpha serine/threonine-protein kinase [K04456; EC 2.7.11.1]
AKT2 (103263958): RAC-beta serine/threonine-protein kinase [K04456; EC 2.7.11.1]
INSR (103273081): insulin receptor isoform X1 [K04527; EC 2.7.10.1]
SOD2 (103276928): superoxide dismutase [Mn], mitochondrial isoform X1 [K04564; EC 1.15.1.1]
SOD1 (103250291): superoxide dismutase [Cu-Zn] isoform X2 [K04565; EC 1.15.1.1]
RPS6KB2 (103251539): ribosomal protein S6 kinase beta-2 [K04688; EC 2.7.11.1]
RPS6KB1 (103273417): ribosomal protein S6 kinase beta-1 isoform X1 [K04688; EC 2.7.11.1]
IGF1R (103257652): insulin-like growth factor 1 receptor [K05087; EC 2.7.10.1]
IGF1 (103264539): insulin-like growth factor I isoform X1 [K05459]
HDAC1 (103269170): histone deacetylase 1 isoform X1 [K06067; EC 3.5.1.98]
HDAC2 (103269606): histone deacetylase 2 [K06067; EC 3.5.1.98]
103275368: histone deacetylase 1 [K06067; EC 3.5.1.98]
PRKAA1 (103254435): 5'-AMP-activated protein kinase catalytic subunit alpha-1 [K07198; EC 2.7.11.31]
PRKAA2 (103255089): 5'-AMP-activated protein kinase catalytic subunit alpha-2 [K07198; EC 2.7.11.31]
PRKAB2 (103266117): 5'-AMP-activated protein kinase subunit beta-2 isoform X1 [K07199]
PRKAB1 (103271805): 5'-AMP-activated protein kinase subunit beta-1 isoform X1 [K07199]
PRKAG3 (103261236): 5'-AMP-activated protein kinase subunit gamma-3 [K07200]
PRKAG1 (103273453): 5'-AMP-activated protein kinase subunit gamma-1 isoform X1 [K07200]
PRKAG2 (103275297): 5'-AMP-activated protein kinase subunit gamma-2 isoform X3 [K07200]
FOXO1 (103260494): forkhead box protein O1 [K07201]
MTOR (103272291): serine/threonine-protein kinase mTOR [K07203; EC 2.7.11.1]
RPTOR (103251875): regulatory-associated protein of mTOR [K07204]
KRAS (103263630): GTPase KRas isoform X2 [K07827]
NRAS (103259236): GTPase NRas [K07828]
FOXA2 (103255570): hepatocyte nuclear factor 3-beta [K08035]
ADCY2 (103252919): adenylate cyclase type 2 [K08042; EC 4.6.1.1]
ADCY3 (103262642): adenylate cyclase type 3 [K08043; EC 4.6.1.1]
ADCY4 (103272228): adenylate cyclase type 4 [K08044; EC 4.6.1.1]
ADCY5 (103254816): adenylate cyclase type 5 [K08045; EC 4.6.1.1]
ADCY6 (103273462): adenylate cyclase type 6 [K08046; EC 4.6.1.1]
ADCY7 (103259338): adenylate cyclase type 7 [K08047; EC 4.6.1.1]
ADCY8 (103267869): adenylate cyclase type 8 [K08048; EC 4.6.1.1]
ADCY9 (103273680): adenylate cyclase type 9 [K08049; EC 4.6.1.1]
ATG5 (103269482): autophagy protein 5 isoform X1 [K08339]
FOXO3 (103265323): forkhead box protein O3 [K09408]
CRYAB (103268027): alpha-crystallin B chain isoform X1 [K09542]
SIRT1 (103264607): NAD-dependent protein deacetylase sirtuin-1 isoform X1 [K11411; EC 2.3.1.286]
IRS1 (103259285): insulin receptor substrate 1 [K16172]
AKT1S1 (103258093): proline-rich AKT1 substrate 1 [K16184]
IRS4 (103262177): insulin receptor substrate 4 [K17446]
EIF4EBP2 (103260204): eukaryotic translation initiation factor 4E-binding protein 2 [K18644]
